Phenazine biosynthesis - Geitlerinema sp. PCC 7407
KEGG pathway gei00405
Organism: Geitlerinema sp. PCC 7407 (Prokaryotes > Bacteria > Cyanobacteriota > Geitlerinema)
The steps and any description are KEGG's general ones. This genome's genes are matched to them by orthology.
Only part of this genome's gene assignments is listed here.
Class: Metabolism > Biosynthesis of other secondary metabolites

Reactions:
- Chorismate => Anthranilate. Chorismate + L-Glutamine <=> Anthranilate + Pyruvate + L-Glutamate (R00986, EC 4.1.3.27). Catalysed by anthranilate synthase component I: GEI7407_3661.
